Butanoate metabolism in Prevotella buccae (metagenomic species pangenome msp_0616)
Subsystem of Gut microbiome atlas model msp_0616, a genome-scale metabolic model of Prevotella buccae (metagenomic species pangenome msp_0616). It holds 8 reactions.
The model file names no subsystems; reactions are grouped by the subsystem or pathway that their identifiers have in BiGG, VMH, KEGG or MetaCyc, so a group may be only a fragment of its pathway.

1. Butanoyl-CoA:orthophosphate butanoyltransferase, EC 2.3.1.19
   Phosphate + H+ + Butyryl-CoA <=> CoA + Butanoylphosphate  (cytosol)

2. ATP:butyrate 1-phosphotransferase, EC 2.7.2.7
   ADP + Butanoylphosphate => ATP + H+ + Butyrate  (cytosol)

3. 4-Hydroxybutanoate:NAD+ oxidoreductase, EC 1.1.1.61
   NADH + H+ + 4-Oxobutanoate => NAD + 4-Hydroxybutanoate  (cytosol)

4. acetyl-CoA: 4-hydroxybutanoate CoA transferase, EC 2.8.3.-
   Acetyl-CoA + 4-Hydroxybutanoate <=> Acetate + 4-Hydroxybutyryl-CoA  (cytosol)

5. Butanoyl-CoA:acetate CoA-transferase, EC 2.8.3.8
   Acetate + Butyryl-CoA => Acetyl-CoA + Butyrate  (cytosol)

6. 4-hydroxybutyryl-CoA dehydratase, EC 4.2.1.120
   4-Hydroxybutyryl-CoA <=> H2O + 3-Butenoyl-CoA  (cytosol)

7. Vinylacetyl-CoA delta3-delta2-isomerase, EC 5.3.3.3
   3-Butenoyl-CoA <=> Crotonyl-CoA  (cytosol)

8. (S,S)-Butane-2,3-diol:NAD+ oxidoreductase, EC 1.1.1.76
   NADH + H+ + ACTN => NAD + (S,S)-2,3-Butanediol  (cytosol)